IMP biosynthesis via de novo pathway in Anopheles coluzzii

Class: Purine metabolism. Proteins placed by automatic annotation (unreviewed entries).

Sub-pathway: 5-amino-1-(5-phospho-D-ribosyl)imidazole from N(2)-formyl-N(1)-(5-phospho-D-ribosyl)glycinamide
Step 2 of 2: phosphoribosylformylglycinamidine cyclo-ligase (EC 6.3.3.1); phosphoribosylamine--glycine ligase (EC 6.3.4.13); phosphoribosylglycinamide formyltransferase 1 (EC 2.1.2.2). Genes: ACON009786 (A0A6E8W0W6)
  2-formamido-N(1)-(5-O-phospho-beta-D-ribosyl)acetamidine + ATP = 5-amino-1-(5-phospho-beta-D-ribosyl)imidazole + ADP + phosphate + H(+) [RHEA:23032]
  5-phospho-beta-D-ribosylamine + glycine + ATP = N(1)-(5-phospho-beta-D-ribosyl)glycinamide + ADP + phosphate + H(+) [RHEA:17453]
  N(1)-(5-phospho-beta-D-ribosyl)glycinamide + (6R)-10-formyltetrahydrofolate = N(2)-formyl-N(1)-(5-phospho-beta-D-ribosyl)glycinamide + (6S)-5,6,7,8-tetrahydrofolate + H(+) [RHEA:15053]

Sub-pathway: 5-amino-1-(5-phospho-D-ribosyl)imidazole-4-carboxamide from 5-amino-1-(5-phospho-D-ribosyl)imidazole-4-carboxylate
Step 2 of 2: adenylosuccinate lyase (EC 4.3.2.2). Genes: ACON002378 (A0A6E8VB15)
  (2S)-2-[5-amino-1-(5-phospho-beta-D-ribosyl)imidazole-4-carboxamido]succinate = 5-amino-1-(5-phospho-beta-D-ribosyl)imidazole-4-carboxamide + fumarate [RHEA:23920]
  N(6)-(1,2-dicarboxyethyl)-AMP = fumarate + AMP [RHEA:16853]

Sub-pathway: IMP from 5-formamido-1-(5-phospho-D-ribosyl)imidazole-4-carboxamide
Step 1 of 1: IMP cyclohydrolase (EC 3.5.4.10); phosphoribosylaminoimidazolecarboxamide formyltransferase (EC 2.1.2.3). Genes: ACON001423 (A0A6E8VEM2)
  IMP + H2O = 5-formamido-1-(5-phospho-D-ribosyl)imidazole-4-carboxamide [RHEA:18445]
  (6R)-10-formyltetrahydrofolate + 5-amino-1-(5-phospho-beta-D-ribosyl)imidazole-4-carboxamide = 5-formamido-1-(5-phospho-D-ribosyl)imidazole-4-carboxamide + (6S)-5,6,7,8-tetrahydrofolate [RHEA:22192]
  10-formyldihydrofolate + 5-amino-1-(5-phospho-beta-D-ribosyl)imidazole-4-carboxamide = 5-formamido-1-(5-phospho-D-ribosyl)imidazole-4-carboxamide + 7,8-dihydrofolate [RHEA:59144]

Sub-pathway: N(1)-(5-phospho-D-ribosyl)glycinamide from 5-phospho-alpha-D-ribose 1-diphosphate
Step 1 of 2: amidophosphoribosyltransferase (EC 2.4.2.14). Genes: ACON000179 (A0A6E8V8A3)
  5-phospho-beta-D-ribosylamine + L-glutamate + diphosphate = 5-phospho-alpha-D-ribose 1-diphosphate + L-glutamine + H2O [RHEA:14905]

Not placed at a step:
Other members. Genes: ACON000180 (A0A6E8V875), ACON002091 (A0A6E8VAP9)
